A KEGG organism pathway
Organism: Rhodomicrobium lacus (Prokaryotes > Bacteria > Alphaproteobacteria > Rhodomicrobium)
Derived from the reference map by orthology, which does not show that the pathway is active here.

## Interactions and regulation (reference wiring, genes placed by orthology)
* Key: -> activation, -| inhibition, => induced expression, =| repressed expression, --- binding, -+- dissociation, ..> indirect effect, -/- lost interaction, ... state change.
* Sulfate/Thiosulfate is linked to the complex of cysA + cysW + cysT + QMO75_07070 [cysP] (relation type not given)
* Orthophosphate is linked to the complex of pstB + pstA + pstC + QMO75_06330 [pstS]/QMO75_12860 [pstS] (relation type not given)
* HCO3- is linked to QMO75_14115 [cmpD] (relation type not given)
* Nitrate/Nitrite/Cyanate is linked to QMO75_14110 [nrtB] (relation type not given)
* Alkanesulfonate is linked to the complex of QMO75_04075 [ssuB] group (QMO75_04075 [ssuB], QMO75_05475 [ssuB], QMO75_06240 [ssuB], QMO75_11865 [ssuB], QMO75_13065 [ssuB], QMO75_13535 [ssuB], QMO75_15805 [ssuB]) + ssuC group (ssuC, QMO75_04070 [ssuC], QMO75_05470 [ssuC], QMO75_06440 [ssuC], QMO75_11855 [ssuC], QMO75_11860 [ssuC], QMO75_13540 [ssuC], QMO75_15800 [ssuC]) + QMO75_04055 [ssuA] group (QMO75_04055 [ssuA], QMO75_05465 [ssuA], QMO75_06225 [ssuA], QMO75_06435 [ssuA], QMO75_11850 [ssuA], QMO75_14105 [ssuA], QMO75_15795 [ssuA]) (relation type not given)
* L-Glutamate/L-Aspartate is linked to the complex of QMO75_12330 [gltL] + QMO75_12320 [gltJ] + QMO75_12325 [gltK] + QMO75_05630 [gltI]/QMO75_12315 [gltI] (relation type not given)
* Fe3+ is linked to the complex of QMO75_07065 [afuC] + QMO75_07060 [afuB] + QMO75_07055 [afuA] (relation type not given)
* Molybdate is linked to the complex of modC + modB + modA (relation type not given)
* L-Amino acid is linked to the complex of QMO75_08820 [aapM] + QMO75_08825 [aapQ] + QMO75_08830 [aapJ] (relation type not given)
* Lipoprotein is linked to the complex of QMO75_16630 [lolD] + QMO75_16625 [lolC_E_F] (relation type not given)
* Lipopolysaccharide is linked to the complex of lptB + lptG + lptF (relation type not given)
* Heme is linked to the complex of ccmA + ccmB + QMO75_00520 [ccmC] (relation type not given)
* Maltose/Maltodextrin is linked to ugpC (relation type not given)
* Galactose oligosaccharide/Cyclomaltodextrin/Maltodextrin is linked to ugpC (relation type not given)
* L-Lysine/L-Arginine/L-Ornithine is linked to QMO75_10735 [putative lysine/arginine/ornithine/histidine/octopine transport system ATP-binding protein] (relation type not given)
* L-Valine/L-Leucine/L-Isoleucine is linked to the complex of QMO75_00710 [livF] group (QMO75_00710 [livF], QMO75_01885 [livF], QMO75_03680 [livF], QMO75_04100 [livF]) + QMO75_00715 [livG] group (QMO75_00715 [livG], QMO75_01890 [livG], QMO75_03685 [livG], QMO75_04095 [livG]) + livM group (livM, QMO75_00715 [livG], QMO75_01890 [livG], QMO75_04115 [livM]) + QMO75_00720 [livH] group (QMO75_00720 [livH], QMO75_01895 [livH], QMO75_03695 [livH], QMO75_04110 [livH]) + QMO75_00725 [livK] group (QMO75_00725 [livK], QMO75_01900 [livK], QMO75_03670 [livK], QMO75_04105 [livK]) (relation type not given)
* Melibiose/Raffinose/Isomaltotriose is linked to ugpC (relation type not given)
* Mannitol/D-Sorbitol is linked to ugpC (relation type not given)
* D-Methionine is linked to the complex of QMO75_01935 [metN] + QMO75_01940 [metI] + QMO75_01945 [metQ] (relation type not given)
* Sucrose/Maltose/alpha,alpha-Trehalose is linked to ugpC (relation type not given)
* Cellobiose is linked to ugpC (relation type not given)
* alpha-1,5-L-Arabinobiose/alpha-1,5-L-Arabinotriose/alpha-1,5-L-Arabinotetraose is linked to ugpC (relation type not given)
* Chitobiose is linked to ugpC (relation type not given)
* Phospholipid is linked to the complex of QMO75_16365 [mlaF] + QMO75_16360 [mlaE] + QMO75_16370 [mlaD] (relation type not given)
* D-Glucose/D-Mannose is linked to ugpC (relation type not given)
* Zinc cation is linked to the complex of QMO75_11275 [znuC] + QMO75_11280 [znuB] + QMO75_13840 [znuA] (relation type not given)
* Cobalt ion is linked to the complex of cbiQ + cbiM + QMO75_05420 [cbiO]/QMO75_14210 [cbiO] (relation type not given)
* Nickel is linked to the complex of cbiQ + cbiM + QMO75_05420 [cbiO]/QMO75_14210 [cbiO] + QMO75_05440 [cbiK]/QMO75_14190 [cbiK] (relation type not given)

## Genes
* QMO75_07070: sulfate ABC transporter substrate-binding protein [K02048]
* QMO75_06300: sulfate ABC transporter substrate-binding protein [K23163]
* cysT (QMO75_06305): sulfate ABC transporter permease subunit CysT [K02046]
* cysW (QMO75_06310): sulfate ABC transporter permease subunit CysW [K02047]
* cysA (QMO75_06315): sulfate ABC transporter ATP-binding protein [K02045; EC 7.3.2.3]
* QMO75_14110: ABC transporter permease [K15577]
* QMO75_14115: ABC transporter ATP-binding protein [K11953; EC 7.3.2.-]
* QMO75_04055: ABC transporter substrate-binding protein [K15553]
* QMO75_05465: ABC transporter substrate-binding protein [K15553]
* QMO75_06225: sulfonate ABC transporter substrate-binding protein [K15553]
* QMO75_06435: ABC transporter substrate-binding protein [K15553]
* QMO75_11850: ABC transporter substrate-binding protein [K15553]
* QMO75_14105: ABC transporter substrate-binding protein [K15553]
* QMO75_15795: ABC transporter substrate-binding protein [K15553]
* QMO75_04070: ABC transporter permease [K15554]
* QMO75_05470: ABC transporter permease [K15554]
* ssuC (QMO75_06235): aliphatic sulfonate ABC transporter permease SsuC [K15554]
* QMO75_06440: ABC transporter permease subunit [K15554]
* QMO75_11855: ABC transporter permease [K15554]
* QMO75_11860: ABC transporter permease [K15554]
* QMO75_13540: ABC transporter permease [K15554]
* QMO75_15800: ABC transporter permease subunit [K15554]
* QMO75_04075: ABC transporter ATP-binding protein [K15555; EC 7.6.2.14]
* QMO75_05475: ABC transporter ATP-binding protein [K15555; EC 7.6.2.14]
* QMO75_06240: ATP-binding cassette domain-containing protein [K15555; EC 7.6.2.14]
* QMO75_11865: ABC transporter ATP-binding protein [K15555; EC 7.6.2.14]
* QMO75_13065: ATP-binding cassette domain-containing protein [K15555; EC 7.6.2.14]
* QMO75_13535: ABC transporter ATP-binding protein [K15555; EC 7.6.2.14]
* QMO75_15805: ABC transporter ATP-binding protein [K15555; EC 7.6.2.14]
* modA (QMO75_16665): molybdate ABC transporter substrate-binding protein [K02020]
* modB (QMO75_16670): molybdate ABC transporter permease subunit [K02018]
* modC (QMO75_16675): molybdenum ABC transporter ATP-binding protein [K02017; EC 7.3.2.5]
* QMO75_07055: iron ABC transporter substrate-binding protein [K02012]
* QMO75_07060: iron ABC transporter permease [K02011]
* QMO75_07065: ABC transporter ATP-binding protein [K02010; EC 7.2.2.7]
* ugpC (QMO75_06410): sn-glycerol-3-phosphate ABC transporter ATP-binding protein UgpC [K10112; EC 7.5.2.-]
* QMO75_16370: MlaD family protein [K02067]
* QMO75_16360: ABC transporter permease [K02066]
* QMO75_16365: ABC transporter ATP-binding protein [K02065]
* QMO75_06330: phosphate ABC transporter substrate-binding/OmpA family protein [K02040]
* QMO75_12860: substrate-binding domain-containing protein [K02040]
* pstC (QMO75_12865): phosphate ABC transporter permease subunit PstC [K02037]
* pstA (QMO75_12870): phosphate ABC transporter permease PstA [K02038]
* pstB (QMO75_12875): phosphate ABC transporter ATP-binding protein PstB [K02036; EC 7.3.2.1]
* QMO75_05630: amino acid ABC transporter substrate-binding protein [K10001]
* QMO75_12315: amino acid ABC transporter substrate-binding protein [K10001]
* QMO75_12325: ABC transporter permease subunit [K10002]
* QMO75_12320: amino acid ABC transporter permease [K10003]
* QMO75_12330: amino acid ABC transporter ATP-binding protein [K10004; EC 7.4.2.1]
* QMO75_08830: amino acid ABC transporter substrate-binding protein [K09969]
* QMO75_08825: ABC transporter permease subunit [K09970]
* QMO75_08820: amino acid ABC transporter permease [K09971]
* QMO75_10735: ATP-binding cassette domain-containing protein [K23058; EC 7.4.2.1]
* QMO75_00725: ABC transporter substrate-binding protein [K01999]
* QMO75_01900: ABC transporter substrate-binding protein [K01999]
* QMO75_03670: branched-chain amino acid ABC transporter substrate-binding protein [K01999]
* QMO75_04105: ABC transporter substrate-binding protein [K01999]
* QMO75_00720: branched-chain amino acid ABC transporter permease [K01997]
* QMO75_01895: branched-chain amino acid ABC transporter permease [K01997]
* QMO75_03695: branched-chain amino acid ABC transporter permease LivH [K01997]
* QMO75_04110: branched-chain amino acid ABC transporter permease [K01997]
* QMO75_00715: ATP-binding cassette domain-containing protein [K01995, K01998]
* QMO75_01890: branched-chain amino acid ABC transporter ATP-binding protein/permease [K01995, K01998]
* livM (QMO75_03690): high-affinity branched-chain amino acid ABC transporter permease LivM [K01998]
* QMO75_04115: branched-chain amino acid ABC transporter permease [K01998]
* QMO75_03685: ATP-binding cassette domain-containing protein [K01995]
* QMO75_04095: ABC transporter ATP-binding protein [K01995]
* QMO75_00710: ABC transporter ATP-binding protein [K01996]
* QMO75_01885: ABC transporter ATP-binding protein [K01996]
* QMO75_03680: ABC transporter ATP-binding protein [K01996]
* QMO75_04100: ABC transporter ATP-binding protein [K01996]
* QMO75_01945: MetQ/NlpA family ABC transporter substrate-binding protein [K02073]
* QMO75_01940: methionine ABC transporter permease [K02072]
* QMO75_01935: ATP-binding cassette domain-containing protein [K02071]
* QMO75_16205: extracellular solute-binding protein [K13893]
* QMO75_16210: extracellular solute-binding protein [K13893]
* QMO75_16215: microcin C ABC transporter permease YejB [K13894]
* QMO75_16220: ABC transporter permease [K13895]
* QMO75_16225: ABC transporter ATP-binding protein [K13896]
* QMO75_13840: zinc ABC transporter substrate-binding protein [K09815]
* QMO75_11280: metal ABC transporter permease [K09816]
* QMO75_11275: ATP-binding cassette domain-containing protein [K09817; EC 7.2.2.20]
* cbiM (QMO75_05435): cobalt transporter CbiM [K02007]
* cbiM (QMO75_14195): cobalt transporter CbiM [K02007]
* cbiQ (QMO75_05425): cobalt ECF transporter T component CbiQ [K02008]
* cbiQ (QMO75_14205): cobalt ECF transporter T component CbiQ [K02008]
* QMO75_05420: ABC transporter ATP-binding protein [K02006]
* QMO75_14210: ABC transporter ATP-binding protein [K02006]
* QMO75_05440: DUF4198 domain-containing protein [K10094]
* QMO75_14190: DUF4198 domain-containing protein [K10094]
* QMO75_05430: carboxypeptidase regulatory-like domain-containing protein [K16915]
* QMO75_14200: carboxypeptidase regulatory-like domain-containing protein [K16915]
* QMO75_16625: lipoprotein-releasing ABC transporter permease subunit [K09808]
* QMO75_16630: ABC transporter ATP-binding protein [K09810; EC 7.6.2.-]
* ccmD (QMO75_00525): heme exporter protein CcmD [K02196]
* QMO75_00520: heme ABC transporter permease [K02195]
* ccmB (QMO75_00515): heme exporter protein CcmB [K02194]
* ccmA (QMO75_00510): heme ABC exporter ATP-binding protein CcmA [K02193; EC 7.6.2.5]
* lptF (QMO75_03900): LPS export ABC transporter permease LptF [K07091]
* lptG (QMO75_03895): LPS export ABC transporter permease LptG [K11720]
* lptB (QMO75_02125): LPS export ABC transporter ATP-binding protein [K06861; EC 7.5.2.5]
* QMO75_13650: ABC transporter permease [K09811]
* ftsE (QMO75_13645): cell division ATP-binding protein FtsE [K09812]
* QMO75_08410: ABC transporter ATP-binding protein [K11085; EC 7.5.2.6]
* QMO75_15160: ABC transporter ATP-binding protein [K11085; EC 7.5.2.6]
* QMO75_02430: peptidase domain-containing ABC transporter [K11004]
* QMO75_07965: ABC transporter ATP-binding protein/permease [K24821]
* QMO75_06320: ABC transporter ATP-binding protein [K18893]
* QMO75_02540: ABC transporter ATP-binding protein/permease [K02471]
* QMO75_12275: ABC transporter ATP-binding protein/permease [K02471]

## Compounds on the reference map, across all species
Orthophosphate; L-Glutamate; D-Glucose; Heme; Manganese; Glycine; Zinc cation; L-Alanine; L-Lysine; L-Aspartate; Glutathione; Sulfate; L-Arginine; L-Glutamine; L-Serine; Copper; L-Ornithine; L-Phenylalanine; Urea; Nitrite; Sucrose; sn-Glycerol 3-phosphate; D-Fructose; Oligopeptide; Dipeptide; Choline; Glycerol; Biotin; D-Ribose; L-Leucine; Putrescine; L-Histidine; myo-Inositol; N-Acetyl-D-glucosamine; L-Proline; L-Amino acid; D-Mannose; Cobalt ion; D-Xylose; L-Valine; Cellobiose; L-Threonine; Maltose; Adenosine; Lactose; Nitrate; Taurine; Riboflavin; L-Arabinose; HCO3-; Nickel; Inosine; Uridine; Spermidine; Thiosulfate; Deoxyguanosine; D-Galacturonate; Lipopolysaccharide; Thiamine; Xylitol; Guanosine; Mannitol; L-Isoleucine; 5-Aminolevulinate; Pectate; Cytidine; Carnitine; L-Cystine; Raffinose; Erythritol; Deoxyuridine; Deoxyadenosine; Betaine; D-Sorbitol; D-Methionine; Phospholipid; Deoxycytidine; Choline sulfate; Cyclomaltodextrin; alpha,alpha-Trehalose; Orthophosphoric monoester; Hydroxyproline; Inositol 1-phosphate; 4-Trimethylammoniobutanoate; 4-Amino-5-hydroxymethyl-2-methylpyrimidine; Sodium cation; Cyanate; D-Allose; Phthalate; Xylobiose; Bacitracin; Chitobiose; Nopaline; D-Rhamnose; Xanthosine; Lipoprotein; Maltotriose; Maltodextrin; Oleandomycin; Isomaltotriose; Digalacturonate; 2-Aminoethylphosphonate; Galactose oligosaccharide; Methyl beta-D-galactoside; (E)-4-(Trimethylammonio)but-2-enoate; Octopine; Ciprofloxacin; Melibiose; Deoxyinosine; Vitamin B12; Fe(III)hydroxamate; Fe(III)dicitrate; Fe-enterobactin; Molybdate; Norfloxacin; Capsular polysaccharide; Lipo-oligosaccharide; Teichoic acid; Hemine; Sparfloxacin; Moxifloxacin; Polymyxin B; Colistin sulfate; Fe2+; Fe3+; Alkanesulfonate; Coelichelin; AI-2; Mannopine; Nickel(2+); N-Formyl-4-amino-5-aminomethyl-2-methylpyrimidine; alpha-1,5-L-Arabinobiose; alpha-1,5-L-Arabinotriose; alpha-1,5-L-Arabinotetraose; Aldotetraouronic acid; Tungstate; D-Galactofuranose; S-Methyl-L-cysteine; Maltotetraose

This pathway is ABC transporters - Rhodomicrobium lacus.
KEGG pathway rlac02010
Class: Environmental Information Processing > Membrane transport

The ATP-binding cassette (ABC) transporters form one of the largest known protein families, and are widespread in bacteria, archaea, and eukaryotes. They couple ATP hydrolysis to active transport of a wide variety of substrates such as ions, sugars, lipids, sterols, peptides, proteins, and drugs. The structure of a prokaryotic ABC transporter usually consists of three components; typically two integral membrane proteins each having six transmembrane segments, two peripheral proteins that bind and hydrolyze ATP, and a periplasmic (or lipoprotein) substrate-binding protein. Many of the genes for the three components form operons as in fact observed in many bacterial and archaeal genomes. On the other hand, in a typical eukaryotic ABC transporter, the membrane spanning protein and the ATP-binding protein are fused, forming a multi-domain protein with the membrane-spanning domain (MSD) and the nucleotide-binding domain (NBD).
